Organism: Arabidopsis thaliana
Source: MapMan bin assignment (PLAZA 5.0)

Genes assigned to this bin (1):
- AT1G04650 (holliday junction resolvase)

MapMan bin: Cell cycle organisation > mitosis and meiosis > meiotic recombination > meiotic crossover > FIGL1-FLIP meiotic crossover regulator complex > component FLIP
Identifier: 13.3.5.5.5.2
Parent bin: Cell cycle organisation > mitosis and meiosis > meiotic recombination > meiotic crossover > FIGL1-FLIP meiotic crossover regulator complex
